Organism: Lonicera japonica
Source: MapMan bin assignment (PLAZA 5.0)

Genes assigned to this bin (1):
- Lj5C120T17

MapMan bin: Secondary metabolism > betaines > glycinebetaine biosynthesis > betaine-aldehyde dehydrogenase
Identifier: 9.3.1.2
Parent bin: Secondary metabolism > betaines > glycinebetaine biosynthesis
